Pathway: Propanoate metabolism - Biomaibacter acetigenes
KEGG pathway bacg00640
Organism: Biomaibacter acetigenes (Prokaryotes > Bacteria > Clostridia > Biomaibacter)
Genes are placed on KEGG's reference pathway by orthology. The organism may not use every step.
Class: Metabolism > Carbohydrate metabolism

Reactions:
Propanoyl-CoA => 2-Oxobutanoate. 2 Oxidized ferredoxin + 2-Oxobutanoate + CoA <=> 2 Reduced ferredoxin + Propanoyl-CoA + CO2 + 2 H+ (R01199, EC 1.2.7.1). Catalysed by pyruvate ferredoxin oxidoreductase alpha subunit: porA (D2962_16265); pyruvate ferredoxin oxidoreductase beta subunit: D2962_16260; pyruvate ferredoxin oxidoreductase delta subunit: D2962_16270; pyruvate ferredoxin oxidoreductase gamma subunit: D2962_16275.
Propanoyl phosphate <=> Propanoyl-CoA. Propanoyl-CoA + Orthophosphate <=> Propanoyl phosphate + CoA (R00921, EC 2.3.1.8). Catalysed by phosphate acetyltransferase: D2962_07100.
Thiamin diphosphate + 2-Oxobutanoate => 2-(alpha-Hydroxypropyl)thiamine diphosphate. 2-Oxobutanoate + Thiamin diphosphate <=> 2-(alpha-Hydroxypropyl)thiamine diphosphate + CO2 (R10996, EC 1.2.4.4). Catalysed by 2-oxoisovalerate dehydrogenase E1 component: D2962_09845.
2-(alpha-Hydroxypropyl)thiamine diphosphate + Enzyme N6-(lipoyl)lysine <=> Enzyme N6-(S-propyldihydrolipoyl)lysine + Thiamin diphosphate (R10997, EC 1.2.4.4). Catalysed by 2-oxoisovalerate dehydrogenase E1 component: D2962_09845.
Enzyme N6-(dihydrolipoyl)lysine => Enzyme N6-(lipoyl)lysine. Enzyme N6-(dihydrolipoyl)lysine + NAD+ <=> Enzyme N6-(lipoyl)lysine + NADH + H+ (R07618, EC 1.8.1.4). Catalysed by dihydrolipoyl dehydrogenase: lpdA (D2962_10020), lpdA (D2962_11090), lpdA (D2962_11245), lpdA (D2962_12380).
Propanoate <=> Propanoyl phosphate. ATP + Propanoate <=> ADP + Propanoyl phosphate (R01353, EC 2.7.2.1). Catalysed by acetate kinase: D2962_07105.
2-Hydroxybutanoic acid <=> 2-Oxobutanoate. 2-Hydroxybutanoic acid + NAD+ <=> 2-Oxobutanoate + NADH + H+ (R01000, EC 1.1.1.27). Catalysed by L-lactate dehydrogenase: D2962_05155.
Glycerone phosphate => Methylglyoxal. Glycerone phosphate <=> Methylglyoxal + Orthophosphate (R01016, EC 4.2.3.3). Catalysed by methylglyoxal synthase: mgsA (D2962_10135).
Hydroxyacetone => Propane-1,2-diol. Propane-1,2-diol + NAD+ <=> Hydroxyacetone + NADH + H+ (R10717, EC 1.1.1.6). Catalysed by glycerol dehydrogenase: D2962_01020.
(S)-Lactaldehyde <=> Methylglyoxal. (S)-Lactaldehyde + NAD+ <=> Methylglyoxal + NADH + H+ (R10715, EC 1.1.1.6). Catalysed by glycerol dehydrogenase: D2962_01020.
Propanal => Propane-1-ol. Propane-1-ol + NAD+ <=> Propanal + NADH + H+ (R02377, EC 1.1.1.202). Catalysed by 1,3-propanediol dehydrogenase: D2962_02675.

Compounds on the reference map, across all species:
Acetyl-CoA; Succinate; Thiamin diphosphate; Malonyl-CoA; Succinyl-CoA; beta-Alanine; Propanoyl-CoA; 2-Oxobutanoate; Glycerone phosphate; Propanoate; (S)-Lactate; 3-Oxopropanoate; (S)-Lactaldehyde; Propanal; Acrylic acid; Methylglyoxal; Propane-1,2-diol; (S)-Methylmalonyl-CoA; Propynoate; Lactoyl-CoA; Propenoyl-CoA; 3-Hydroxypropanoate; (R)-Methylmalonyl-CoA; Methylmalonate; 2-Methylcitrate; beta-Alanyl-CoA; Propanoyl phosphate; (Z)-But-2-ene-1,2,3-tricarboxylate; (2S,3R)-3-Hydroxybutane-1,2,3-tricarboxylate; Hydroxyacetone; 3-Hydroxypropionyl-CoA; Propane-1-ol; Propionyladenylate; 2-Hydroxybutanoic acid; 3-Oxopropionyl-CoA; (S)-Methylmalonate semialdehyde; Enzyme N6-(lipoyl)lysine; Enzyme N6-(dihydrolipoyl)lysine; 2-(alpha-Hydroxypropyl)thiamine diphosphate; Enzyme N6-(S-propyldihydrolipoyl)lysine; 2-Methyl-trans-aconitate

Related pathways:
Glycolysis / Gluconeogenesis; Citrate cycle (TCA cycle); Glycine, serine and threonine metabolism; Cysteine and methionine metabolism; Valine, leucine and isoleucine degradation; Pyruvate metabolism; C5-Branched dibasic acid metabolism; Pantothenate and CoA biosynthesis
